Organism: Sequoiadendron giganteum
Source: MapMan bin assignment (PLAZA 5.0)

Genes assigned to this bin (8):
SEGI_19670, SEGI_33278, SEGI_37511, SEGI_30097, SEGI_16460, SEGI_21563, SEGI_28000, SEGI_14161

MapMan bin: Protein modification > phosphorylation > STE protein kinase superfamily > protein kinase (MAP3K-WNK)
Identifier: 18.4.2.4
Parent bin: Protein modification > phosphorylation > STE protein kinase superfamily
